Organism: Andreprevotia lacus DSM 23236. Proteins placed by automatic annotation (unreviewed entries).

Member: 3-deoxy-8-phosphooctulonate synthase (EC 2.5.1.55). Genes: kdsA (SAMN02745857_01703, A0A1W1XIM7)
  D-arabinose 5-phosphate + phosphoenolpyruvate + H2O = 3-deoxy-alpha-D-manno-2-octulosonate-8-phosphate + phosphate [RHEA:14053]

Pathway: lipopolysaccharide biosynthesis (bacterial outer membrane biogenesis) in Andreprevotia lacus DSM 23236.
